Protein modification > targeting peptide maturation > mitochondrion > mitochondrial intermediate peptidase (OCT1/MIP)
Manihot esculenta, MapMan bin assignment (MapMan store resource 540)

Identifier: 18.11.2.4
Parent bin: Protein modification > targeting peptide maturation > mitochondrion

Genes assigned to this bin (1):
- LOC110600246 (mitochondrial intermediate peptidase, mitochondrial)
